Organism: Actinidia chinensis
Source: MapMan bin assignment (PLAZA 5.0)

Genes assigned to this bin (5):
Actinidia03332, Actinidia10309, Actinidia29258, Actinidia25735, Actinidia30758

MapMan bin: Vesicle trafficking > Golgi-ER retrograde trafficking > protein cargo receptor activities > cargo receptor (ERV-A)
Identifier: 22.2.2.1
Parent bin: Vesicle trafficking > Golgi-ER retrograde trafficking > protein cargo receptor activities
